Organism: Parvibacter caecicola. Proteins placed by automatic annotation (unreviewed entries).

Sub-pathway: (S)-tetrahydrodipicolinate from L-aspartate
Step 1 of 4: aspartate kinase (EC 2.7.2.4). Genes: E5982_05940 (A0A3N0AC04)
  L-aspartate + ATP = 4-phospho-L-aspartate + ADP [RHEA:23776]
Step 2 of 4: aspartate-semialdehyde dehydrogenase (EC 1.2.1.11). Genes: asd (E5982_05945, A0A3N0ABT2)
  L-aspartate 4-semialdehyde + phosphate + NADP(+) = 4-phospho-L-aspartate + NADPH + H(+) [RHEA:24284]
Step 3 of 4: 4-hydroxy-tetrahydrodipicolinate synthase (EC 4.3.3.7). Genes: dapA (E5982_00445, A0A4T9TBH1)
  L-aspartate 4-semialdehyde + pyruvate = (2S,4S)-4-hydroxy-2,3,4,5-tetrahydrodipicolinate + H2O + H(+) [RHEA:34171]
Step 4 of 4: 4-hydroxy-tetrahydrodipicolinate reductase (EC 1.17.1.8). Genes: dapB (E5982_00440, A0A4T9T9B4)
  (S)-2,3,4,5-tetrahydrodipicolinate + NAD(+) + H2O = (2S,4S)-4-hydroxy-2,3,4,5-tetrahydrodipicolinate + NADH + H(+) [RHEA:35323]
  (S)-2,3,4,5-tetrahydrodipicolinate + NADP(+) + H2O = (2S,4S)-4-hydroxy-2,3,4,5-tetrahydrodipicolinate + NADPH + H(+) [RHEA:35331]

Sub-pathway: DL-2,6-diaminopimelate from (S)-tetrahydrodipicolinate
Step 1 of 1: diaminopimelate dehydrogenase (EC 1.4.1.16). Genes: E5982_08550 (A0A4T9T9Y6)
  meso-2,6-diaminopimelate + NADP(+) + H2O = (S)-2-amino-6-oxoheptanedioate + NH4(+) + NADPH + H(+) [RHEA:13561]

Sub-pathway: LL-2,6-diaminopimelate from (S)-tetrahydrodipicolinate (aminotransferase route)
Step 1 of 1: LL-diaminopimelate aminotransferase (EC 2.6.1.83). Genes: E5982_09315 (A0A4T9TG43)
  (2S,6S)-2,6-diaminopimelate + 2-oxoglutarate = (S)-2,3,4,5-tetrahydrodipicolinate + L-glutamate + H2O + H(+) [RHEA:23988]

Sub-pathway: DL-2,6-diaminopimelate from LL-2,6-diaminopimelate
Step 1 of 1: diaminopimelate epimerase (EC 5.1.1.7). Genes: dapF (E5982_00515, A0A4T9TGJ8)
  (2S,6S)-2,6-diaminopimelate = meso-2,6-diaminopimelate [RHEA:15393]

Sub-pathway: L-lysine from DL-2,6-diaminopimelate
Step 1 of 1: diaminopimelate decarboxylase (EC 4.1.1.20). Genes: lysA (E5982_07465, A0A4V5KJS0)
  meso-2,6-diaminopimelate + H(+) = L-lysine + CO2 [RHEA:15101]

Pathway: L-lysine biosynthesis via DAP pathway (amino-acid biosynthesis) in Parvibacter caecicola.
